Caffeine metabolism - Falco peregrinus (peregrine falcon)
KEGG pathway fpg00232
Organism: Falco peregrinus (peregrine falcon) (Eukaryotes > Animals > Birds > Falconiformes)
Derived from the reference map by orthology, which does not show that the pathway is active here.
Class: Metabolism > Biosynthesis of other secondary metabolites

[Reactions]
  1-Methylxanthine => 1-Methyluric acid. 1-Methylxanthine + H2O + Oxygen <=> 1-Methyluric acid + Hydrogen peroxide (R07942, EC 1.17.3.2). Catalysed by xanthine dehydrogenase/oxidase: XDH (101918653).
  1,3,7-Trimethyluric acid => 3,6,8-Trimethylallantoin. 1,3,7-Trimethyluric acid + Oxygen + 2 H2O <=> 3,6,8-Trimethylallantoin + CO2 + Hydrogen peroxide (R07981, EC 1.7.3.3). Catalysed by urate oxidase: 101917753.
  1,7-Dimethylxanthine <=> 5-Acetylamino-6-formylamino-3-methyluracil (R07940, EC 2.3.1.5). Catalysed by arylamine N-acetyltransferase: 101913996, 101915036, 101915205.
  1,7-Dimethylxanthine => 1,7-Dimethyluric acid. 1,7-Dimethylxanthine + Oxygen + H2O <=> 1,7-Dimethyluric acid + Hydrogen peroxide (R07977, EC 1.17.3.2). Catalysed by xanthine dehydrogenase/oxidase: XDH.
  Theobromine => 3,7-Dimethyluric acid. Theobromine + H2O + Oxygen <=> 3,7-Dimethyluric acid + Hydrogen peroxide (R07978, EC 1.17.3.2). Catalysed by xanthine dehydrogenase/oxidase: XDH.
  7-Methylxanthine => 7-Methyluric acid. 7-Methylxanthine + Oxygen + H2O <=> 7-Methyluric acid + Hydrogen peroxide (R07979, EC 1.17.3.2). Catalysed by xanthine dehydrogenase/oxidase: XDH.
